Organism: Oncorhynchus mykiss. Proteins placed by automatic annotation (unreviewed entries).

Sub-pathway: (S)-3-hydroxy-3-methylglutaryl-CoA from 3-isovaleryl-CoA
Step 1 of 3: isovaleryl-CoA dehydrogenase (EC 1.3.8.4); short-chain acyl-CoA dehydrogenase (EC 1.3.8.1). Genes: ENSOMYG00000020697.2 (A0A8C7R0L1)
  3-methylbutanoyl-CoA + oxidized [electron-transfer flavoprotein] + H(+) = 3-methylbut-2-enoyl-CoA + reduced [electron-transfer flavoprotein] [RHEA:12276]
  butanoyl-CoA + oxidized [electron-transfer flavoprotein] + H(+) = (2E)-butenoyl-CoA + reduced [electron-transfer flavoprotein] [RHEA:24004]
  pentanoyl-CoA + oxidized [electron-transfer flavoprotein] + H(+) = (2E)-pentenoyl-CoA + reduced [electron-transfer flavoprotein] [RHEA:43456]
  hexanoyl-CoA + oxidized [electron-transfer flavoprotein] + H(+) = (2E)-hexenoyl-CoA + reduced [electron-transfer flavoprotein] [RHEA:43464]
Step 1 of 3: isovaleryl-CoA dehydrogenase (EC 1.3.8.4); short-chain acyl-CoA dehydrogenase (EC 1.3.8.1). Genes: ENSOMYG00000020697.2 (A0A8C7R4S0)
  3-methylbutanoyl-CoA + oxidized [electron-transfer flavoprotein] + H(+) = 3-methylbut-2-enoyl-CoA + reduced [electron-transfer flavoprotein] [RHEA:12276]
  butanoyl-CoA + oxidized [electron-transfer flavoprotein] + H(+) = (2E)-butenoyl-CoA + reduced [electron-transfer flavoprotein] [RHEA:24004]
  hexanoyl-CoA + oxidized [electron-transfer flavoprotein] + H(+) = (2E)-hexenoyl-CoA + reduced [electron-transfer flavoprotein] [RHEA:43464]
  pentanoyl-CoA + oxidized [electron-transfer flavoprotein] + H(+) = (2E)-pentenoyl-CoA + reduced [electron-transfer flavoprotein] [RHEA:43456]
Step 1 of 3: isovaleryl-CoA dehydrogenase (EC 1.3.8.4); short-chain acyl-CoA dehydrogenase (EC 1.3.8.1). Genes: ENSOMYG00000020697.2 (A0A8K9US78)
  3-methylbutanoyl-CoA + oxidized [electron-transfer flavoprotein] + H(+) = 3-methylbut-2-enoyl-CoA + reduced [electron-transfer flavoprotein] [RHEA:12276]
  pentanoyl-CoA + oxidized [electron-transfer flavoprotein] + H(+) = (2E)-pentenoyl-CoA + reduced [electron-transfer flavoprotein] [RHEA:43456]
  butanoyl-CoA + oxidized [electron-transfer flavoprotein] + H(+) = (2E)-butenoyl-CoA + reduced [electron-transfer flavoprotein] [RHEA:24004]
  hexanoyl-CoA + oxidized [electron-transfer flavoprotein] + H(+) = (2E)-hexenoyl-CoA + reduced [electron-transfer flavoprotein] [RHEA:43464]
Step 1 of 3: isovaleryl-CoA dehydrogenase (EC 1.3.8.4); short-chain acyl-CoA dehydrogenase (EC 1.3.8.1). Genes: ENSOMYG00000020697.2 (A0A8K9WNG8)
  3-methylbutanoyl-CoA + oxidized [electron-transfer flavoprotein] + H(+) = 3-methylbut-2-enoyl-CoA + reduced [electron-transfer flavoprotein] [RHEA:12276]
  hexanoyl-CoA + oxidized [electron-transfer flavoprotein] + H(+) = (2E)-hexenoyl-CoA + reduced [electron-transfer flavoprotein] [RHEA:43464]
  butanoyl-CoA + oxidized [electron-transfer flavoprotein] + H(+) = (2E)-butenoyl-CoA + reduced [electron-transfer flavoprotein] [RHEA:24004]
  pentanoyl-CoA + oxidized [electron-transfer flavoprotein] + H(+) = (2E)-pentenoyl-CoA + reduced [electron-transfer flavoprotein] [RHEA:43456]
Step 1 of 3: isovaleryl-CoA dehydrogenase (EC 1.3.8.4); short-chain acyl-CoA dehydrogenase (EC 1.3.8.1). Genes: ENSOMYG00000020697.2 (A0A8C7R0L9)
  3-methylbutanoyl-CoA + oxidized [electron-transfer flavoprotein] + H(+) = 3-methylbut-2-enoyl-CoA + reduced [electron-transfer flavoprotein] [RHEA:12276]
  hexanoyl-CoA + oxidized [electron-transfer flavoprotein] + H(+) = (2E)-hexenoyl-CoA + reduced [electron-transfer flavoprotein] [RHEA:43464]
  pentanoyl-CoA + oxidized [electron-transfer flavoprotein] + H(+) = (2E)-pentenoyl-CoA + reduced [electron-transfer flavoprotein] [RHEA:43456]
  butanoyl-CoA + oxidized [electron-transfer flavoprotein] + H(+) = (2E)-butenoyl-CoA + reduced [electron-transfer flavoprotein] [RHEA:24004]
Step 2 of 3: methylcrotonoyl-CoA carboxylase (EC 6.4.1.4). Genes: mccc2 (A0A8C7LUU8), si:ch211-198n5.11 (A0A8C7Q7C9)
  3-methylbut-2-enoyl-CoA + hydrogencarbonate + ATP = 3-methyl-(2E)-glutaconyl-CoA + ADP + phosphate + H(+) [RHEA:13589]

Pathway: L-leucine degradation (amino-acid degradation) in Oncorhynchus mykiss.
